Organism: Pedobacter yonginensis. Proteins placed by automatic annotation (unreviewed entries).

Member: galactokinase (EC 2.7.1.6). Genes: galK (DHW03_13875, A0A317EJS6)
  alpha-D-galactose + ATP = alpha-D-galactose 1-phosphate + ADP + H(+) [RHEA:13553]
Member: UDP-glucose 4-epimerase (EC 5.1.3.2). Genes: galE (DHW03_06930, A0A317ELT8)
  UDP-alpha-D-glucose = UDP-alpha-D-galactose [RHEA:22168]

Pathway: galactose metabolism (carbohydrate metabolism) in Pedobacter yonginensis.
